# Predicted complex ABCC2-FAM47A-LAIR1
Organism: Homo sapiens
Complex Portal accession: CPX-20495

Components:
- FAM47A (Protein FAM47A, UniProt Q5JRC9)
- LAIR1 (Leukocyte-associated immunoglobulin-like receptor 1, UniProt Q6GTX8)
- ABCC2 (ATP-binding cassette sub-family C member 2, UniProt Q92887)

hu.MAP: huMAP3_13093.1
Evidence: machine learning method evidence used in automatic assertion (ECO:0008004)